A KEGG organism pathway
Organism: Perognathus longimembris pacificus (Pacific pocket mouse) (Eukaryotes > Animals > Mammals > Rodents)
Projected from a reference pathway through KEGG orthologs, so not all of it need apply to this organism.

[Interactions and regulation (reference wiring, genes placed by orthology)]
- 125359220 [FCGR3] activates Syk.
- Syk activates Map3k7.
- Map3k7 activates Map2k1/Map2k2 by phosphorylation.
- Map2k1/Map2k2 activates Mapk3/Mapk1 by phosphorylation.
- Mapk3/Mapk1 indirectly activates the complex of Cybb + 125358089 [CYBA] + Ncf1 + Ncf2 + Rac1/Rac2/125343037 [RAC1] + Ncf4.
- The complex of Cybb + 125358089 [CYBA] + Ncf1 + Ncf2 + Rac1/Rac2/125343037 [RAC1] + Ncf4 activates Hydrogen peroxide/Superoxide.
- Hydrogen peroxide/Superoxide indirectly activates 125348533 [ELANE].
- 125348533 [ELANE] changes state to 125348533 [ELANE].
- Raf1 activates Map2k1/Map2k2 by phosphorylation.
- Tlr7/Tlr8 indirectly activates the complex of Cybb + 125358089 [CYBA] + Ncf1 + Ncf2 + Rac1/Rac2/125343037 [RAC1] + Ncf4.
- 12-O-Tetradecanoylphorbol 13-acetate indirectly activates Prkca/Prkcb/Prkcg.
- Prkca/Prkcb/Prkcg activates Atg7.
- Prkca/Prkcb/Prkcg indirectly activates the complex of Cybb + 125358089 [CYBA] + Ncf1 + Ncf2 + Rac1/Rac2/125343037 [RAC1] + Ncf4.
- Src activates Fcgr1a, 125359222 [FCGR2A], Itgb2 group (Itgb2, 125340317 [ITGAM], 125345006 [ITGB2], 125351175 [ITGB2]), Itgal group (Itgal, Itgb2, 125345006 [ITGB2], 125351175 [ITGB2]), 125340317 [ITGAM] and C5ar1.
- 125359222 [FCGR2A] binds Syk.
- Syk activates Plcb2 group (Plcb2, Plcb4, Plcb1, Plcb3, Plcg1, Plcg2) and Pik3cb group (Pik3cb, Pik3ca, Pik3cd, Pik3r2, Pik3r3, Pik3r1).
- Syk indirectly activates Mapk3/Mapk1.
- Plcb2 group activates Diacylglycerol and D-myo-Inositol 1,4,5-trisphosphate.
- Diacylglycerol activates Prkca/Prkcb/Prkcg.
- Pik3cb group activates Phosphatidylinositol-3,4,5-trisphosphate.
- Phosphatidylinositol-3,4,5-trisphosphate activates Akt2 group (Akt2, Akt3, Akt1, 125363440 [AKT]) and Nfkb1/Rela.
- Akt2 group indirectly activates Mtor.
- Mtor indirectly activates Atg7.
- Itgal group binds Syk.
- Itgb2 group binds Syk.
- C5ar1 binds Syk.
- C5ar1 indirectly activates Calcium cation.
- Calcium cation indirectly activates 125354639 [PADI4].
- 125354639 [PADI4] changes state to 125354639 [PADI4].
- 125340317 [ITGAM] binds Syk.
- 125340317 [ITGAM] indirectly activates Calcium cation.
- Vdac1 group (Vdac1, Vdac2, Vdac3, Slc25a4, Slc25a31, Slc25a5, Ppif, 125358491 [VDAC1], 125342990 [VDAC2], 125359238 [VDAC2], 125359898 [VDAC3]) indirectly activates Hydrogen peroxide/Superoxide.
- Mpo/125366055 [MPO] changes state to Mpo/125366055 [MPO].
- beta-D-Glucan activates Itgb2 group and Itgal group.
- Mannan activates Itgb2 group and Itgal group.
- Formylmethionyl-leucyl-phenylalanine methyl ester activates Fpr1/Fpr2.
- Fpr1/Fpr2 indirectly activates Plcb2 group and Pik3cb group.
- C3 activates 125340317 [ITGAM].
- C5 activates C5ar1.
- Lipopolysaccharide activates Tlr2 and Tlr4.
- Tlr4 indirectly activates Mapk13 group (Mapk13, Mapk14, Mapk11, Mapk12).
- Tlr2 indirectly activates Mapk3/Mapk1.
- The complex of Itga2b + Itgb3 binds Fga/Fgb/Fgg.
- Fga/Fgb/Fgg binds Itgb2 group.
- Hmgb1 group (Hmgb1, 125344677 [HMGB1], 125361614 [HMGB1], 125361700 [HMGB1], 125364634 [HMGB1], 125366206 [HMGB1]) activates Tlr2 and Tlr4.
- 125349534 [CASP4] activates Gsdmd.
- Selp activates Selplg.
- Hmgb1 group activates Ager.
- 125349533 [CASP1] activates Gsdmd.

[Genes]
- Pik3cb (125342393): phosphatidylinositol 4,5-bisphosphate 3-kinase catalytic subunit beta isoform [K00922; EC 2.7.1.153]
- Pik3ca (125351954): phosphatidylinositol 4,5-bisphosphate 3-kinase catalytic subunit alpha isoform [K00922; EC 2.7.1.153]
- Pik3cd (125354550): LOW QUALITY PROTEIN: phosphatidylinositol 4,5-bisphosphate 3-kinase catalytic subunit delta isoform [K00922; EC 2.7.1.153]
- Plcg1 (125353663): 1-phosphatidylinositol 4,5-bisphosphate phosphodiesterase gamma-1 isoform X1 [K01116; EC 3.1.4.11]
- 125363504: cathepsin G [K01319; EC 3.4.21.20]
- 125348533: neutrophil elastase-like [K01327; EC 3.4.21.37]
- 125349533: caspase 1 [K01370; EC 3.4.22.36]
- Nfkb1 (125341680): nuclear factor NF-kappa-B p105 subunit isoform X1 [K02580]
- Pik3r2 (125348916): phosphatidylinositol 3-kinase regulatory subunit beta [K02649]
- Pik3r3 (125355095): phosphatidylinositol 3-kinase regulatory subunit gamma [K02649]
- Pik3r1 (125367817): phosphatidylinositol 3-kinase regulatory subunit alpha isoform X1 [K02649]
- Prkca (125366443): LOW QUALITY PROTEIN: protein kinase C alpha type [K02677; EC 2.7.11.13]
- Fga (125341494): fibrinogen alpha chain [K03903]
- Fgb (125341597): fibrinogen beta chain [K03904]
- Fgg (125341563): fibrinogen gamma chain [K03905]
- C3 (125348555): complement C3 [K03990]
- C5 (125347839): complement component 5 [K03994]
- C5ar1 (125338961): C5a anaphylatoxin chemotactic receptor 1 [K04010]
- Fpr1 (125339062): fMet-Leu-Phe receptor [K04172]
- Fpr2 (125339064): N-formyl peptide receptor 2 [K04173]
- Raf1 (125358819): RAF proto-oncogene serine/threonine-protein kinase isoform X1 [K04366; EC 2.7.11.1]
- Map2k1 (125340362): dual specificity mitogen-activated protein kinase kinase 1 [K04368; EC 2.7.12.2]
- Map2k2 (125348606): dual specificity mitogen-activated protein kinase kinase 2 [K04369; EC 2.7.12.2]
- Mapk3 (125340801): mitogen-activated protein kinase 3 [K04371; EC 2.7.11.24]
- Mapk1 (125349325): mitogen-activated protein kinase 1 [K04371; EC 2.7.11.24]
- 125343037: LOW QUALITY PROTEIN: ras-related C3 botulinum toxin substrate 1-like [K04392]
- Rac1 (125366701): ras-related C3 botulinum toxin substrate 1 isoform X1 [K04392]
- 125349534: caspase 4 [K04394; EC 3.4.22.57, 3.4.22.64]
- Map3k7 (125357128): mitogen-activated protein kinase kinase kinase 7 isoform X1 [K04427; EC 2.7.11.25]
- Mapk13 (125352181): mitogen-activated protein kinase 13 [K04441; EC 2.7.11.24]
- Mapk14 (125352654): mitogen-activated protein kinase 14 isoform X1 [K04441; EC 2.7.11.24]
- Mapk11 (125356681): LOW QUALITY PROTEIN: mitogen-activated protein kinase 11 [K04441; EC 2.7.11.24]
- Mapk12 (125357039): mitogen-activated protein kinase 12 isoform X1 [K04441; EC 2.7.11.24]
- Akt2 (125338979): RAC-beta serine/threonine-protein kinase [K04456; EC 2.7.11.1]
- Akt3 (125359645): RAC-gamma serine/threonine-protein kinase isoform X1 [K04456; EC 2.7.11.1]
- 125363440: RAC serine/threonine-protein kinase [K04456; EC 2.7.11.1]
- Akt1 (125363452): RAC-alpha serine/threonine-protein kinase [K04456; EC 2.7.11.1]
- Rela (125361933): transcription factor p65 isoform X1 [K04735]
- Clcn3 (125339642): H(+)/Cl(-) exchange transporter 3 isoform X1 [K05012]
- Clcn4 (125343332): H(+)/Cl(-) exchange transporter 4 [K05012]
- Clcn5 (125344196): H(+)/Cl(-) exchange transporter 5 isoform X1 [K05012]
- Tlr7 (125343440): toll-like receptor 7 [K05404]
- 125338676: actin, cytoplasmic 1-like [K05692]
- Actb (125338866): actin, cytoplasmic 1 [K05692]
- 125339041: actin, cytoplasmic 1-like [K05692]
- 125350357: actin, cytoplasmic 2-like isoform X1 [K05692]
- 125353241: actin, cytoplasmic 2-like [K05692]
- Actg1 (125366560): actin, cytoplasmic 2 [K05692]
- Src (125353459): proto-oncogene tyrosine-protein kinase Src [K05704; EC 2.7.10.2]
- Itgal (125341191): integrin alpha-L [K05718]
- Syk (125346974): tyrosine-protein kinase SYK isoform X1 [K05855; EC 2.7.10.2]
- Plcb2 (125340765): 1-phosphatidylinositol 4,5-bisphosphate phosphodiesterase beta-2 isoform X1 [K05858; EC 3.1.4.11]
- Plcb4 (125353265): 1-phosphatidylinositol 4,5-bisphosphate phosphodiesterase beta-4 isoform X1 [K05858; EC 3.1.4.11]
- Plcb1 (125353267): 1-phosphatidylinositol 4,5-bisphosphate phosphodiesterase beta-1 isoform X1 [K05858; EC 3.1.4.11]
- Plcb3 (125362680): 1-phosphatidylinositol 4,5-bisphosphate phosphodiesterase beta-3 isoform X1 [K05858; EC 3.1.4.11]
- Plcg2 (125357867): LOW QUALITY PROTEIN: 1-phosphatidylinositol 4,5-bisphosphate phosphodiesterase gamma-2 [K05859; EC 3.1.4.11]
- Vdac1 (125341918): voltage-dependent anion-selective channel protein 1 [K05862]
- 125358491: LOW QUALITY PROTEIN: voltage-dependent anion-selective channel protein 1-like [K05862]
- Slc25a4 (125339621): ADP/ATP translocase 1 [K05863]
- Slc25a31 (125341476): ADP/ATP translocase 4 [K05863]
- Slc25a5 (125343942): ADP/ATP translocase 2 [K05863]
- Hdac1 (125354859): histone deacetylase 1 [K06067; EC 3.5.1.98]
- Hdac2 (125357200): histone deacetylase 2 isoform X1 [K06067; EC 3.5.1.98]
- 125359756: LOW QUALITY PROTEIN: histone deacetylase 2-like [K06067; EC 3.5.1.98]
- Gp1ba (125365653): platelet glycoprotein Ib alpha chain [K06261]
- 125340317: integrin alpha-M-like [K06461]
- 125359220: low affinity immunoglobulin gamma Fc receptor III [K06463]
- 125345006: integrin beta-2-like [K06464]
- 125351175: LOW QUALITY PROTEIN: integrin beta-2-like [K06464]
- Itgb2 (125351390): integrin beta-2 isoform X1 [K06464]
- 125359222: low affinity immunoglobulin gamma Fc receptor II-a [K06472]
- Itga2b (125365988): integrin alpha-IIb isoform X1 [K06476]
- Itgb3 (125366291): integrin beta-3 [K06493]
- Selp (125359909): selectin, platelet [K06496]
- Fcgr1a (125359237): high affinity immunoglobulin gamma Fc receptor I [K06498]
- Selplg (125349014): selectin P ligand [K06544]
- Mtor (125354571): serine/threonine-protein kinase mTOR [K07203; EC 2.7.11.1]
- Rac2 (125353732): ras-related C3 botulinum toxin substrate 2 [K07860]
- 125358089: cytochrome b-245, alpha polypeptide [K08009]
- Ncf2 (125360070): neutrophil cytosolic factor 2 [K08010]
- Ncf1 (125368506): neutrophil cytosolic factor 1 [K08011]
- Ncf4 (125358669): neutrophil cytosolic factor 4 [K08012]
- Atg7 (125358809): ubiquitin-like modifier-activating enzyme ATG7 [K08337]
- Ppif (125346512): peptidyl-prolyl cis-trans isomerase F, mitochondrial [K09565; EC 5.2.1.8]
- Aqp9 (125340768): aquaporin-9 [K09877]
- Tlr2 (125341577): toll-like receptor 2 [K10159]
- Tlr4 (125347394): toll-like receptor 4 [K10160]
- Tlr8 (125343891): toll-like receptor 8 [K10170]
- 125366055: myeloperoxidase-like [K10789; EC 1.11.2.2]
- Mpo (125366110): myeloperoxidase [K10789; EC 1.11.2.2]
- 125344677: high mobility group protein B1-like [K10802]
- Hmgb1 (125348375): high mobility group protein B1 [K10802]
- 125361614: high mobility group protein B1-like [K10802]
- 125361700: high mobility group protein B1-like [K10802]
- 125364634: high mobility group protein B1-like [K10802]
- 125366206: high mobility group protein B1-like [K10802]
- 125339690: histone H2A.V-like [K11251]
- 125341571: histone H2A.Z [K11251]
- 125341821: core histone macro-H2A.1 isoform X1 [K11251]
- 125343179: histone H2A-Bbd type 1 [K11251]
- 125343186: histone H2A-Bbd type 1-like [K11251]
- 125346411: core histone macro-H2A.2 [K11251]
- 125346624: histone H2A.V isoform X1 [K11251]
- 125349644: histone H2AX [K11251]
- 125351575: histone H2A.Z-like [K11251]
- 125352896: histone H2A type 1 [K11251]
- 125352897: histone H2A type 1-C [K11251]
- 125352898: histone H2A type 1-B [K11251]
- 125352899: histone H2A type 1 [K11251]
- 125352901: histone H2A type 1-B [K11251]
- 125352902: histone H2A type 1-D-like [K11251]
- 125352903: histone H2A type 1-J [K11251]
- 125352904: histone H2A type 1-H [K11251]
- 125352932: histone H2A type 1 [K11251]
- 125352933: histone H2A type 1-D [K11251]
- 125352934: histone H2A type 1-D [K11251]
- 125352955: histone H2A-beta, sperm [K11251]
- 125359129: histone H2A.Z-like [K11251]
- 125359654: LOW QUALITY PROTEIN: histone H2A type 3 [K11251]
- 125359789: histone H2A.V-like [K11251]
- 125360072: histone H2A type 2-A [K11251]
- 125360074: histone H2A type 2-A [K11251]
- 125360075: histone H2A type 2-B [K11251]
- 125360076: histone H2A type 2-C [K11251]
- 125360505: histone H2A.Z-like [K11251]
- 125343004: late histone H2B.L4-like [K11252]
- 125343005: histone H2B-like [K11252]
- 125352244: histone H2B type 1-A-like [K11252]
- 125352905: histone H2B type 1-C/E/F/G/I [K11252]
- 125352906: histone H2B type 1-B-like [K11252]
- 125352907: histone H2B type 1-C/E/F/G/I [K11252]
- 125352908: histone H2B type 1-C/E/F/G/I [K11252]
- 125352909: histone H2B type 1-C/E/F/G/I [K11252]
- 125352910: histone H2B type 1-C/E/F/G/I [K11252]
- 125352912: histone H2B type 1-C/E/F/G/I [K11252]
- 125352913: histone H2B type 1-C/E/F/G/I [K11252]
- 125352914: histone H2B type 1-C/E/F/G/I [K11252]
- 125352915: histone H2B type 1-C/E/F/G/I [K11252]
- 125352916: histone H2B type 1-K [K11252]
- 125352917: histone H2B type 1-C/E/F/G/I [K11252]
- 125352918: histone H2B type 1-C/E/F/G/I [K11252]
- 125352957: histone H2B type 1-A [K11252]
- 125359655: histone H2B type 3-B [K11252]
- 125359919: H2B.U histone 2 [K11252]
- 125360077: histone H2B type 2-F [K11252]
- 125360078: histone H2B type 2-E [K11252]
- 125360079: histone H2B type 2-E [K11252]
- 125367598: histone H2B subacrosomal variant-like [K11252]
- 125343277: histone H3.3A-like [K11253]
- 125344509: histone H3.3A [K11253]
- 125346345: histone H3.3A-like [K11253]
- 125350057: histone H3.3C-like [K11253]
- 125350671: histone H3.3A-like [K11253]
- 125351196: histone H3.3A-like [K11253]
- 125352218: histone H3.3A-like [K11253]
- 125352893: histone H3 [K11253]
- 125352894: histone H3.1 [K11253]
- 125352895: histone H3 [K11253]
- 125353604: uncharacterized protein LOC125353604 [K11253]
- 125354368: histone H3.3A-like [K11253]
- 125355037: histone H3.3A-like [K11253]
- 125355306: histone H3.3A-like [K11253]
- 125358081: histone H3.3A-like [K11253]
- 125359691: histone H3.3A [K11253]
- 125359754: histone H3-like [K11253]
- 125360073: histone H3 [K11253]
- 125360208: LOW QUALITY PROTEIN: histone H3-like centromeric protein CSE4 [K11253]
- 125360898: histone H3.3A-like [K11253]
- 125365701: histone H3.3A [K11253]
- 125368507: histone H3.3-like [K11253]
- 125352938: histone H3-like [K11254]
- 125352939: histone H3.1-like [K11254]
- Hat1 (125350559): histone acetyltransferase type B catalytic subunit isoform X1 [K11303; EC 2.3.1.48]
- Hdac3 (125339784): histone deacetylase 3 isoform X1 [K11404; EC 3.5.1.98]
- Hdac8 (125343574): histone deacetylase 8 [K11405; EC 3.5.1.98]
- Hdac4 (125350137): histone deacetylase 4 isoform X1 [K11406; EC 3.5.1.98]
- Hdac5 (125366369): histone deacetylase 5 isoform X1 [K11406; EC 3.5.1.98]
- Hdac6 (125343330): LOW QUALITY PROTEIN: histone deacetylase 6 [K11407; EC 3.5.1.98]
- Hdac7 (125365535): histone deacetylase 7 isoform X1 [K11408; EC 3.5.1.98]
- Hdac9 (125346842): histone deacetylase 9 isoform X1 [K11409; EC 3.5.1.98]
- Hdac11 (125358853): histone deacetylase 11 [K11418; EC 3.5.1.98]
- Camp (125342403): cathelicidin antimicrobial peptide [K13916]
- 125342990: LOW QUALITY PROTEIN: voltage-dependent anion-selective channel protein 2-like [K15040]
- Vdac2 (125346491): voltage-dependent anion-selective channel protein 2 [K15040]
- 125359238: LOW QUALITY PROTEIN: voltage-dependent anion-selective channel protein 2-like [K15040]
- Vdac3 (125339434): voltage-dependent anion-selective channel protein 3 isoform X1 [K15041]
- 125359898: voltage-dependent anion-selective channel protein 3-like [K15041]
- Hdac10 (125357051): polyamine deacetylase HDAC10 isoform X1 [K18671; EC 3.5.1.98]
- Prkcb (125340531): protein kinase C beta type isoform X1 [K19662; EC 2.7.11.13]
- Prkcg (125338673): protein kinase C gamma type [K19663; EC 2.7.11.13]
- Ager (125352737): receptor for advanced glycosylation end products [K19722]
- Gsdmd (125360906): gasdermin-D [K20917]
- Cybb (125343754): NADPH oxidase 2 [K21421; EC 1.-.-.-]
- 125354639: protein-arginine deiminase 4 [K24669; EC 3.5.3.15]

Name of this pathway: Neutrophil extracellular trap formation - Perognathus longimembris pacificus (Pacific pocket mouse)
KEGG pathway plop04613
Class: Organismal Systems > Immune system
